MapMan bin: Vesicle trafficking > post-Golgi trafficking > vesicle tethering > TRAPP-II complex-specific components > component TRS120/VAN4
Species: Setaria italica
Database: MapMan bin assignment (PLAZA 5.0)
Identifier: 22.3.4.6.1
Parent bin: Vesicle trafficking > post-Golgi trafficking > vesicle tethering > TRAPP-II complex-specific components

Genes assigned to this bin (1):
- Seita.7G157000
